# Cell wall organisation > cutin and suberin > alkyl-hydrocinnamate biosynthesis

Organism: Spirodela polyrhiza
Source: MapMan bin assignment (MapMan store resource 545)

Cell wall organisation > cutin and suberin > alkyl-hydrocinnamate biosynthesis > hydroxycinnamoyl-CoA acyltransferase (2):
spipo4g0058100 spipo9g0059300

Identifier: 21.9.2
Parent bin: Cell wall organisation > cutin and suberin
Child terms with annotated genes: Cell wall organisation > cutin and suberin > alkyl-hydrocinnamate biosynthesis > hydroxycinnamoyl-CoA acyltransferase (2)
